Pantothenate and CoA biosynthesis in unclassified Alistipes (metagenomic species pangenome msp_1727)
Subsystem of Gut microbiome atlas model msp_1727, a genome-scale metabolic model of unclassified Alistipes (metagenomic species pangenome msp_1727). It holds 12 reactions.
The model file names no subsystems; reactions are grouped by the subsystem or pathway that their identifiers have in BiGG, VMH, KEGG or MetaCyc, so a group may be only a fragment of its pathway.

1. 2-Acetolactate pyruvate-lyase (carboxylating) (rxn00003), EC 2.2.1.6, 4.1.3.18
   2 Pyruvate + H+ → CO2 + ALCTT  (cytosol)

2. 2,3-Dihydroxy-3-methylbutanoate:NADP+ oxidoreductase (isomerizing) (rxn02186), EC 1.1.1.86
   NADPH + H+ + ALCTT → NADP + 2,3-Dihydroxy-isovalerate  (cytosol)

3. 2,3-Dihydroxy-3-methylbutanoate hydro-lyase (rxn00898), EC 4.2.1.9
   2,3-Dihydroxy-isovalerate → H2O + 3-Methyl-2-oxobutanoate  (cytosol)

4. 5,10-Methylenetetrahydrofolate:3-methyl-2-oxobutanoate (rxn00912), EC 2.1.2.11
   H2O + 3-Methyl-2-oxobutanoate + 5-10-Methylenetetrahydrofolate ⇌ Tetrahydrofolate + 2-Dehydropantoate  (cytosol)

5. ATP:pantothenate 4'-phosphotransferase (rxn02128), EC 2.7.1.33, 2.7.1.34
   ATP + Pantetheine → ADP + Phosphopantetheine  (cytosol)

6. ATP:pantetheine-4'-phosphate adenylyltransferase (rxn02175), EC 2.7.7.3
   ATP + Phosphopantetheine ⇌ PPi + Dephospho-CoA  (cytosol)

7. ATP:dephospho-CoA 3'-phosphotransferase (rxn00100), EC 2.7.1.24
   ATP + Dephospho-CoA → ADP + CoA  (cytosol)

8. ATP:pantothenate 4'-phosphotransferase (rxn03047), EC 2.7.1.33
   ATP + N-Pantothenoylcysteine ⇌ ADP + (R)-4'-Phosphopantothenoyl-L-cysteine  (cytosol)

9. N-[(R)-4'-Phosphopantothenoyl]-L-cysteine carboxy-lyase (rxn02341), EC 4.1.1.36
   H+ + (R)-4'-Phosphopantothenoyl-L-cysteine → CO2 + Phosphopantetheine  (cytosol)

10. CoA:apo-[acyl-carrier-protein] pantetheinephosphotransferase (rxn06023), EC 2.7.8.7
   CoA + apo-ACP → Adenosine 3-5-bisphosphate + ACP  (cytosol)

11. ATP:pantothenate 4'-phosphotransferase (rxn12510), EC 2.7.1.33
   ATP + PAN → ADP + 4-phosphopantothenate  (cytosol)

12. phosphopantothenate-cysteine ligase (rxn09177), EC 6.3.2.5
   CTP + L-Cysteine + 4-phosphopantothenate → PPi + CMP + (R)-4'-Phosphopantothenoyl-L-cysteine  (cytosol)